One subsystem of EMBL GEMs Mycobacterium flavescens M6, a genome-scale metabolic model of Mycobacterium flavescens M6: 5 reactions and 5 genes.
The model file names no subsystems; reactions are grouped by the subsystem or pathway that their identifiers have in BiGG, VMH, KEGG or MetaCyc, so a group may be only a fragment of its pathway.

reaction | equation | compartment | EC | gene rule | PMID
Acetyl CoA C acyltransferase  decanoyl CoA | Acetyl-CoA + Decanoyl CoA <-> 3-Oxododecanoyl-CoA + CoA | cytosol | 2.3.1.16 | WP_069416038.1 | -
Acetyl CoA C acyltransferase  dodecanoyl CoA | Acetyl-CoA + Dodecanoyl CoA n C120CoA <-> 3-Oxotetradecanoyl-CoA + CoA | cytosol | - | WP_069416038.1 | -
Acyl CoA dehydrogenase  2 methylbutnoyl CoA | O2 + 2 2-Methylbutanoyl-CoA -> 2 H2O + 2 Trans-2-Methylbut-2-enoyl-CoA | cytosol | 1.3.99.2 | WP_069412938.1 or WP_069414128.1 | -
Acyl CoA dehydrogenase  decanoyl CoA | NAD+ + Decanoyl CoA <-> Trans-Dec-2-enoyl-CoA + H+ + NADH | cytosol | 1.1.1, 1.3.99.3 | WP_069414711.1 or WP_069415170.1 | -
Acyl CoA dehydrogenase  dodecanoyl CoA | NAD+ + Dodecanoyl CoA n C120CoA <-> H+ + NADH + Trans Dodec 2 enoyl CoA | cytosol | - | WP_069414711.1 or WP_069415170.1 | -

Genes: WP_069416038.1, WP_069412938.1, WP_069414128.1, WP_069414711.1, WP_069415170.1

Subsystem: Lipids